photorespiration

Organism: Oryza glaberrima
Source: OglaberrimaCyc enzyme list, placed on PMN pathways by enzyme name (computationally predicted pathway/genome database)

Reaction steps:
1. D-ribulose-1,5-bisphosphate + dioxygen => 2-phosphoglycolate + 3-phospho-D-glycerate + 2 H+ (EC 1.13.11; RXN-961)
   no enzyme is linked to this step in the database
2. H2O + 2-phosphoglycolate => glycolate + phosphate (EC 3.1.3.18; GPH-RXN)
   enzyme: phosphoglycolate phosphatase, encoded by ORGLA04G0140800, ORGLA09G0023400
3. glycolate + dioxygen => glyoxylate + hydrogen peroxide (EC 1.1.3.15; RXN-969)
   no enzyme is linked to this step in the database
4. glycine + hydroxypyruvate <=> glyoxylate + L-serine (EC 2.6.1.45; SERINE-GLYOXYLATE-AMINOTRANSFERASE-RXN)
   enzyme: serine-glyoxylate aminotransferase, encoded by ORGLA08G0172400
5. H+ + hydroxypyruvate + NADH <=> D-glycerate + NAD+ (EC 1.1.1.29; GLYCERATE-DEHYDROGENASE-RXN)
   no enzyme is linked to this step in the database
6. D-glycerate + ATP => H+ + 3-phospho-D-glycerate + ADP (EC 2.7.1.31; GLY3KIN-RXN)
   enzyme: D-glycerate 3-kinase, encoded by ORGLA01G0218900
7. glycine + a tetrahydrofolate + NAD+ => a 5,10-methylenetetrahydrofolate + ammonium + CO2 + NADH (EC 1.4.1.27; GCVMULTI-RXN)
   enzyme: gcv system, encoded by ORGLA06G0202700, ORGLA02G0049100, ORGLA02G0049500
   follows step 4
8. L-glutamate + glyoxylate <=> 2-oxoglutarate + glycine (EC 2.6.1.4; GLYCINE-AMINOTRANSFERASE-RXN)
   enzyme: glycine transaminase, encoded by ORGLA08G0172400, ORGLA07G0004600
   follows step 3
9. glycine + a 5,10-methylenetetrahydrofolate + H2O <=> L-serine + a tetrahydrofolate (EC 2.1.2.1; GLYOHMETRANS-RXN)
   enzyme: 5,10-methylenetetrahydrofolate:glycine hydroxymethyltransferase, encoded by ORGLA12G0090500, ORGLA11G0108600, ORGLA03G0304600, ORGLA01G0329100
   follows step 7

Genes (12): ORGLA04G0140800, ORGLA09G0023400, ORGLA08G0172400, ORGLA01G0218900, ORGLA06G0202700, ORGLA02G0049100, ORGLA02G0049500, ORGLA07G0004600, ORGLA12G0090500, ORGLA11G0108600, ORGLA03G0304600, ORGLA01G0329100

Identifier: PWY-181
Synonyms: C2 photorespiratory carbon oxidation cycle; PCO cycle
Pathway class: Photosynthesis
Linked pathways: glycolate -> glycolate and glyoxylate degradation II; hydrogen peroxide -> superoxide radicals degradation; 3-phospho-D-glycerate -> Calvin-Benson-Bassham cycle; D-ribulose-1,5-bisphosphate -> Calvin-Benson-Bassham cycle
Evidence in the reference record: computational

Summary (from the reference record of this pathway):
General Information: Rubisco (ribulose bisphosphate carboxylase/oxygenase) is a bifunctional enzyme that catalyzes both the carboxylation and oxygenation of D-ribulose-1,5-bisphosphate (RuBP). The carboxylation process is generally known as CO2 fixation (Calvin-Benson-Bassham cycle) whereas the oxygenation process is known as photorespiration (this pathway). Oxygenation of RuBP leads to the production of one molecule of 3-phospho-D-glycerate and one of 2-phosphoglycolate. The two substrates (O2 and CO2) are competitive with regard to rubisco, so that an increase in CO2 concentration inhibits oxygenation and vice versa. Another important factor influencing the rate of oxygenation is temperature. Photorespiration is enhanced by high temperature. The reasons for this are twofold: (i) as temperatures increase the solubility of CO2 diminishes more rapidly than that of O2 and (ii) the specificity factor (Ω) of Rubisco (which represents a measure of the relative specificity of CO2 with O2) decreases with increasing temperatures between 7°C and 35°C. Under conditions of low CO2 and high O2 concentrations, RuBP is oxidized to 3-phosphoglycerate and 2-phosphoglycolate. The latter cannot be used in the Calvin-Benson-Bassham cycle and, instead, is salvaged in the photorespiration pathway. This salvage pathway involves three types of organelles: chloroplasts, peroxisomes and mitochondria. The main features of this pathway include: (i) the conversion of two-carbon molecule, 2-phosphoglycolate, into glycine; (ii) the decarboxylation of two glycines, which generates serine, CO2 and NH3; and (iii) the conversion of the three-carbon serine into 3-phosphoglycerate, which re-enters the CO2 fixation Calvin-Benson-Bassham cycle. The first step of the pathway involves the dephosphorylation of 2-phosphoglycolate, which not only recycles Pi within the chloroplast but also prevents accumulation of 2-phosphoglycolate, a potent inhibitor of triose-P isomerase (EC 5.3.1.1). In its dephosphorylated form glycolate is exported to the cytoplasm where it is oxidized in the peroxisomes to glyoxylate. The hydrogen peroxide generated during this step is detoxified by catalases (see superoxide radicals degradation; [PMID 15012254]) in the peroxisome. Glyoxylate is then converted into glycine by two different enzymes: serine:glyoxylate aminotransferase (EC 2.6.1.45) and glutamate:glyoxylate aminotransferase (EC 2.6.1.4). The actual desired outcome is the conversion of glyoxylate into hydroxypyruvate, which is the other products of serine:glyoxylate aminotransferase (glyoxylate + L-serine ↔ hydroxypyruvate + glycine). Glycine is in fact converted into serine in the mitochondrion by glycine decarboxylase where it is extremely abundant. Glycine decarboxylase has four different subunit (P, H, T and L), which catalyze the transfer of a methylene group from glycine to tetrahydropteroyl mono-L-glutamate with the concomitant release of NH3 and CO2, and production of NADH. [Note: NH3, which is an extremely valuable resource, is efficiently refixed by glutamine synthetase (EC 6.3.1.2) in the chloroplast. Moreover, the release of CO2 during the formation of serine decreases the overall efficiency of photosynthesis.] The methylene group is then transferred to another glycine molecule to form serine by a serine hydroxylmetyltransferase (EC 2.1.2.1). Back in the peroxisome, serine is used to convert glyoxylate into hydroxypyruvate via serine:glyoxylate aminotransferase (EC 2.6.1.45) as mentioned above. The last of the peroxisome steps consists in the reduction of hydroxypyruvate into D-glycerate by an NADH-dependent hydroxypyruvate reductase. Glycerate is then redirected to the chloroplast where it is phosphorylated to 3-phospho-D-glycerate and reenters the Calvin cycle. The outcome of photorespiration is loss of CO2 and energy in photosynthetic cells. The biological function of photorespiration is not clear. One possibility is that photorespiration is necessary under conditions of high light intensity and low CO2 concentration (i.e. when stomata is closed under water stress) to dissipate excess ATP and reducing power from the photosynthesis light reactions, thus to prevent damage to the photosynthetic apparatus.
